L-proline biosynthesis in Methylobacterium planeticum

Class: Amino-acid biosynthesis. Proteins placed by automatic annotation (unreviewed entries).

Sub-pathway: L-glutamate 5-semialdehyde from L-glutamate
Step 1 of 2: glutamate 5-kinase (EC 2.7.2.11). Genes: proB (F6X51_00965, A0A6N6MYJ3)
  L-glutamate + ATP = L-glutamyl 5-phosphate + ADP [RHEA:14877]
Step 2 of 2: glutamate-5-semialdehyde dehydrogenase (EC 1.2.1.41). Genes: proA (F6X51_00970, A0A6N6N047)
  L-glutamate 5-semialdehyde + phosphate + NADP(+) = L-glutamyl 5-phosphate + NADPH + H(+) [RHEA:19541]

Sub-pathway: L-glutamate 5-semialdehyde from L-ornithine
Step 1 of 1: ornithine aminotransferase (EC 2.6.1.13). Genes: rocD (F6X51_24800, A0A6N6ML15)
  a 2-oxocarboxylate + L-ornithine = L-glutamate 5-semialdehyde + an L-alpha-amino acid [RHEA:13877]

Sub-pathway: L-proline from L-glutamate 5-semialdehyde
Step 1 of 1: pyrroline-5-carboxylate reductase (EC 1.5.1.2). Genes: proC (F6X51_17235, A0A6N6MQ72)
  L-proline + NADP(+) = (S)-1-pyrroline-5-carboxylate + NADPH + 2 H(+) [RHEA:14109]
  L-proline + NAD(+) = (S)-1-pyrroline-5-carboxylate + NADH + 2 H(+) [RHEA:14105]
